Alanine, aspartate and glutamate metabolism - Mucilaginibacter cryoferens
KEGG pathway muf00250
Organism: Mucilaginibacter cryoferens (Prokaryotes > Bacteria > Bacteroidota > Mucilaginibacter)
Projected from a reference pathway through KEGG orthologs, so not all of it need apply to this organism.
Only part of this genome's gene assignments is listed here.
Class: Metabolism > Amino acid metabolism

[Reactions]
- L-Glutamine => Ammonia + L-Glutamate. L-Glutamine + H2O <=> L-Glutamate + Ammonia (R00256, EC 6.3.5.5). Catalysed by carbamoyl-phosphate synthase large subunit: carB (HDF20_27855); carbamoyl-phosphate synthase small subunit: carA (HDF20_06785).
- L-Glutamine => Carbamoyl phosphate. 2 ATP + L-Glutamine + HCO3- + H2O <=> 2 ADP + Orthophosphate + L-Glutamate + Carbamoyl phosphate (R00575, EC 6.3.5.5). Catalysed by carbamoyl-phosphate synthase large subunit: carB; carbamoyl-phosphate synthase small subunit: carA.
- L-Glutamine => D-Glucosamine 6-phosphate. L-Glutamine + D-Fructose 6-phosphate <=> L-Glutamate + D-Glucosamine 6-phosphate (R00768, EC 2.6.1.16). Catalysed by glutamine---fructose-6-phosphate transaminase (isomerizing): glmS (HDF20_27810).
- L-Aspartate => N-(L-Arginino)succinate. ATP + L-Citrulline + L-Aspartate <=> AMP + Diphosphate + N-(L-Arginino)succinate (R01954, EC 6.3.4.5). Catalysed by argininosuccinate synthase: argG (HDF20_16600).
